Pathway: Mismatch repair - Cobetia marina
KEGG pathway cmai03430
Organism: Cobetia marina (Prokaryotes > Bacteria > other Gammaproteobacteria > Cobetia)
The steps and any description are KEGG's general ones. This genome's genes are matched to them by orthology.
Class: Genetic Information Processing > Replication and repair

Genes:
BFX80_01925: DNA mismatch repair protein MutS [K03555]
BFX80_11885: DNA mismatch repair protein MutL [K03572]
BFX80_00090: DNA helicase II [K03657; EC 5.6.2.4]
BFX80_12640: DNA helicase UvrD [K03657; EC 5.6.2.4]
BFX80_01245: exodeoxyribonuclease I [K01141; EC 3.1.11.1]
BFX80_15200: exodeoxyribonuclease VII large subunit [K03601; EC 3.1.11.6]
BFX80_16945: exodeoxyribonuclease VII small subunit [K03602; EC 3.1.11.6]
BFX80_01330: single-stranded DNA exonuclease [K07462; EC 3.1.-.-]
BFX80_00740: single-stranded DNA-binding protein [K03111]
BFX80_05465: single-stranded DNA-binding protein [K03111]
BFX80_01690: DNA polymerase III subunit alpha [K02337; EC 2.7.7.7]
BFX80_17170: DNA polymerase III subunit beta [K02338; EC 2.7.7.7]
BFX80_03445: hypothetical protein [K02343; EC 2.7.7.7]
BFX80_14145: DNA polymerase III subunit delta [K02340; EC 2.7.7.7]
BFX80_12660: DNA polymerase III subunit delta' [K02341; EC 2.7.7.7]
BFX80_02585: DNA polymerase III subunit epsilon [K02342; EC 2.7.7.7]
BFX80_09785: DNA polymerase III subunit epsilon [K02342; EC 2.7.7.7]
BFX80_15810: DNA polymerase III subunit chi [K02339; EC 2.7.7.7]
ligA (BFX80_15295): DNA ligase (NAD(+)) LigA [K01972; EC 6.5.1.2]
